Fluorobenzoate degradation in Chlorella ohadii
Subsystem of Chlorella Ohadii GEM (fayazsoleymani/c_ohadii_GEM), a genome-scale metabolic model of Chlorella ohadii. It holds 6 reactions.
The model file names no subsystems; reactions are grouped by the subsystem or pathway that their identifiers have in BiGG, VMH, KEGG or MetaCyc, so a group may be only a fragment of its pathway.

1. O-Acetylhomoserine succinate-lyase (adding cysteine) (R04945No1)
   1.92463e-05 prot_KAI7839042.1 [0] + pmet_R04945 [0] => acetate [chloroplast] + L-selenocystathionine [chloroplast]

2. O-Acetylhomoserine succinate-lyase (adding cysteine) (R04945No2)
   1.38018e-05 prot_KAI7840160.1 [0] + pmet_R04945 [0] => acetate [chloroplast] + L-selenocystathionine [chloroplast]

3. O-Acetylhomoserine succinate-lyase (adding cysteine) (R04945No3)
   1.006e-05 prot_KAI7841107.1 [0] + pmet_R04945 [0] => acetate [chloroplast] + L-selenocystathionine [chloroplast]

4. O-Acetylhomoserine succinate-lyase (adding cysteine) (R04945_bNo1)
   3.49073e-05 prot_KAI7839042.1 [0] + pmet_R04945 [boundary] =>

5. O-Acetylhomoserine succinate-lyase (adding cysteine) (R04945_bNo2)
   2.35856e-05 prot_KAI7840160.1 [0] + pmet_R04945 [boundary] =>

6. O-Acetylhomoserine succinate-lyase (adding cysteine) (R04945_bNo3)
   1.70857e-05 prot_KAI7841107.1 [0] + pmet_R04945 [boundary] =>